Lipoprotein biosynthesis (diacylglyceryl transfer) in Desulfuromonas acetoxidans DSM 684

Class: Protein modification. Proteins placed by automatic annotation (unreviewed entries).

Member: phosphatidylglycerol--prolipoprotein diacylglyceryl transferase (EC 2.5.1.145). Genes: lgt (Dace_1723, Q1K0U9)
  L-cysteinyl-[prolipoprotein] + a 1,2-diacyl-sn-glycero-3-phospho-(1'-sn-glycerol) = an S-1,2-diacyl-sn-glyceryl-L-cysteinyl-[prolipoprotein] + sn-glycerol 1-phosphate + H(+) [RHEA:56712]
